Organism: Oryza brachyantha
Source: MapMan bin assignment (PLAZA 5.0)

Pantothenate (3):
- LOC102716668 (pantoate--beta-alanine ligase)
- OB01G18120
- OB01G18110

Pantothenate kinase (2):
OB06G16190, OB09G24090

Phosphopantothenoylcysteine synthetase (2):
- OB08G14690
- LOC102710850 (phosphopantothenate--cysteine ligase 1)

Phosphopantothenoylcysteine decarboxylase (1):
LOC102708625

Phosphopantetheine adenylyl transferase (2):
OB02G12550, OB07G13870

Kinase (1):
- LOC102718776 (dephospho-CoA kinase)

MapMan bin: Coenzyme metabolism > coenzyme A biosynthesis
Identifier: 7.4
Parent bin: Coenzyme metabolism
Child terms with annotated genes: Coenzyme metabolism > coenzyme A biosynthesis > pantothenate biosynthesis (3); Coenzyme metabolism > coenzyme A biosynthesis > pantothenate kinase (2); Coenzyme metabolism > coenzyme A biosynthesis > phosphopantothenoylcysteine synthetase (2); Coenzyme metabolism > coenzyme A biosynthesis > phosphopantothenoylcysteine decarboxylase (1); Coenzyme metabolism > coenzyme A biosynthesis > phosphopantetheine adenylyl transferase (2); Coenzyme metabolism > coenzyme A biosynthesis > dephospho-coenzyme A kinase (1)
